Tetrahydrobiopterin biosynthesis in Aphanomyces euteiches

Class: Cofactor biosynthesis. Proteins placed by automatic annotation (unreviewed entries).

Other members. Genes: Ae201684_014613 (A0A6G0WJG5)
